Pyridoxine 5'-phosphate biosynthesis in Alectura lathami

Class: Cofactor biosynthesis. Proteins placed by automatic annotation (unreviewed entries).

Sub-pathway: pyridoxine 5'-phosphate from D-erythrose 4-phosphate
Step 3 of 5: phosphoserine transaminase (EC 2.6.1.52). Genes: Psat1 (ALELAT_R08509, A0A7L0WKN4)
  O-phospho-L-serine + 2-oxoglutarate = 3-phosphooxypyruvate + L-glutamate [RHEA:14329]
